Fructose and mannose metabolism in Dysgonomonas macrotermitis DSM 27370
Subsystem of EMBL GEMs Dysgonomonas macrotermitis DSM 27370, a genome-scale metabolic model of Dysgonomonas macrotermitis DSM 27370. It holds 3 reactions and 2 genes.
The model file names no subsystems; reactions are grouped by the subsystem or pathway that their identifiers have in BiGG, VMH, KEGG or MetaCyc, so a group may be only a fragment of its pathway.

1. Mannose 1 phosphate guanylyltransferase (MAN1PT), EC 2.7.7.13
   GTP + H+ + D-Mannose 1-phosphate → GDP-D-mannose + Diphosphate  (cytosol)
   Genes: WP_062178506.1

2. L-rhamnose transport via proton symport (RMNt)
   H+ [extracellular space] + L-Rhamnose [extracellular space] → H+ [cytosol] + L-Rhamnose [cytosol]
   Genes: WP_062175464.1

3. D sorbitol dehydrogenase  D fructose producing (SBTD_D2), EC 1.1.1.15
   Nicotinamide adenine dinucleotide + D-Sorbitol → D-Fructose + H+ + Nicotinamide adenine dinucleotide - reduced  (cytosol)

Genes: WP_062178506.1, WP_062175464.1